Glycine, serine and threonine metabolism - Streptococcus didelphis
KEGG pathway sdid00260
Organism: Streptococcus didelphis (Prokaryotes > Bacteria > Bacilli > Streptococcus)
Genes are placed on KEGG's reference pathway by orthology. The organism may not use every step.
Only part of this genome's gene assignments is listed here.
Class: Metabolism > Amino acid metabolism

Serine is derived from 3-phospho-D-glycerate, an intermediate of glycolysis, and glycine is derived from serine. Threonine is an essential amino acid, which animals cannot synthesize. In bacteria and plants, threonine is derived from aspartate.

Reactions
* L-Serine => Pyruvate. L-Serine <=> Pyruvate + Ammonia (R00220, EC 4.3.1.17). Catalysed by L-serine dehydratase: sdaAB (N1495_02765), sdaAA (N1495_02770).
* Dihydrolipoylprotein => Lipoylprotein. Dihydrolipoylprotein + NAD+ <=> Lipoylprotein + NADH + H+ (R03815, EC 1.8.1.4). Catalysed by dihydrolipoyl dehydrogenase: lpdA (N1495_00245), lpdA (N1495_04455).
* 2-Phospho-D-glycerate <=> 3-Phospho-D-glycerate (R01518, EC 5.4.2.11). Catalysed by 2,3-bisphosphoglycerate-dependent phosphoglycerate mutase: N1495_03700.
